Type III secretion system in Stappia indica PHM037

Genome GCF_009789575.1 (Alphaproteobacteria); 6 of 37 orthologous groups present.

- MltE, Lytic murein transglycosylase or regulatory protein (may contain LysM/invasin domain), includes type III secretion system proteins IagB/IpgF/YsaH (COG0741): GH266_RS04955 (WP_199270443.1, 834 aa), GH266_RS06730 (WP_158193213.1, 166 aa), GH266_RS12435 (WP_051517905.1, 259 aa)
- SctG, Type III secretion system pilotin YscW/InvH/MxiM, SctG/YbaY family (COG3126): GH266_RS22135 (WP_158195773.1, 367 aa)
- SctL, Flagellar biosynthesis/Type III secretion system stator protein FliH/YscL/OrgB/HrpE, SctL family (COG1317): GH266_RS07755 (WP_209001564.1, 234 aa)
- SctN, Flagellar biosynthesis/Type III secretion system ATPase FliI/YscN/InvC/EscN, SctN family (COG1157): GH266_RS09860 (WP_158193758.1, 441 aa)
- SctQ, Flagellar biosynthesis/Type III secretion system protein FliN/YscQ/SpaO/HrcQ, SctQ family (COG1886): GH266_RS04660 (WP_158192868.1, 88 aa), GH266_RS07750 (WP_120266981.1, 115 aa)
- YlqH, Type III secretion system substrate exporter, FlhB-like (COG2257): GH266_RS03415 (WP_158192642.1, 88 aa)
Not found in this genome: FlgN (COG3418), LcrH (COG6021), LcrQ (COG6030), SctA (COG6009), SctB (COG6010), SctD (COG6011), SctE (COG5613), SctF (COG6012), SctI (COG6013), SctJ (COG4669), SctK (COG6014), SctO (COG6015), SctP (COG6016), SctR (COG4790), SctS (COG4794), SctT (COG4791), SctU (COG4792), SctV (COG4789), SctW (COG6017), SycN (COG6023), TyeA (COG6024), YopE (COG6025), YopH (COG5599), YopM (COG4886), YopP (COG6026), YopR (COG6028), YopT (COG6029), YscB (COG6020), YscE (COG6019), YscG (COG6018), YscX (COG6022)
